SSTR2
Organism: Gallus gallus

Ligands in cell-cell communication lists:
SST1: listed by ConnectomeDB2025; inferred from the human pair; PMID 1346068, 7988476, 8702767, 9652348
SST7: listed by ConnectomeDB2025; inferred from the human pair; PMID 9125122, 9650799